A KEGG organism pathway
Organism: Thermaerobacter marianensis (Prokaryotes > Bacteria > Clostridia > Thermaerobacter)
Projected from a reference pathway through KEGG orthologs, so not all of it need apply to this organism.

Genes
- Tmar_0159: Glycosyl transferase, family 4, conserved region [K02851; EC 2.7.8.33, 2.7.8.35]

The pathway described above: O-Antigen repeat unit biosynthesis - Thermaerobacter marianensis
KEGG pathway tmr00542
Class: Metabolism > Glycan biosynthesis and metabolism
